Arginine biosynthesis - Dictyostelium discoideum (cellular slime mold)
KEGG pathway ddi00220
Organism: Dictyostelium discoideum (cellular slime mold) (Eukaryotes > Protists > Amoebozoa > Dictyostelia)
The steps and any description are KEGG's general ones. This genome's genes are matched to them by orthology.
Class: Metabolism > Amino acid metabolism

[Ornithine biosynthesis, glutamate => ornithine (module M00028, complete in this genome)]
Step 1: L-Glutamate => N-Acetyl-L-glutamate. Acetyl-CoA + L-Glutamate <=> CoA + N-Acetyl-L-glutamate (R00259, EC 2.3.1.1). Catalysed by glutamate N-acetyltransferase / amino-acid N-acetyltransferase: argJ (DDB_G0291916).
Step 2: N-Acetyl-L-glutamate => N-Acetyl-L-glutamate 5-phosphate. ATP + N-Acetyl-L-glutamate <=> ADP + N-Acetyl-L-glutamate 5-phosphate (R02649, EC 2.7.2.8). Catalysed by N-acetyl-gamma-glutamyl-phosphate reductase / acetylglutamate kinase: argC (DDB_G0286257).
Step 3: N-Acetyl-L-glutamate 5-phosphate => N-Acetyl-L-glutamate 5-semialdehyde. N-Acetyl-L-glutamate 5-semialdehyde + Orthophosphate + NADP+ <=> N-Acetyl-L-glutamate 5-phosphate + NADPH + H+ (R03443, EC 1.2.1.38). Catalysed by N-acetyl-gamma-glutamyl-phosphate reductase / acetylglutamate kinase: argC.
Step 4: N-Acetyl-L-glutamate 5-semialdehyde => N-Acetylornithine. N-Acetylornithine + 2-Oxoglutarate <=> N-Acetyl-L-glutamate 5-semialdehyde + L-Glutamate (R02283, EC 2.6.1.11). Catalysed by acetylornithine aminotransferase: argD (DDB_G0269526).
Step 5: N-Acetylornithine => L-Ornithine. N-Acetylornithine + H2O <=> Acetate + L-Ornithine (R00669, EC 3.5.1.14, 3.5.1.16). Catalysed by acetylornithine deacetylase: argE (DDB_G0267380); aminoacylase: acy1 (DDB_G0270562). Alternatively: N-Acetylornithine + L-Glutamate <=> L-Ornithine + N-Acetyl-L-glutamate (R02282, EC 2.3.1.35). Catalysed by glutamate N-acetyltransferase / amino-acid N-acetyltransferase: argJ.

[Further reactions]
  N-Acetyl-L-citrulline => L-Citrulline. N-Acetyl-L-citrulline + H2O <=> Acetate + L-Citrulline (R09107, EC 3.5.1.16). Catalysed by acetylornithine deacetylase: argE.
  Ammonia => L-Glutamine. ATP + L-Glutamate + Ammonia <=> ADP + Orthophosphate + L-Glutamine (R00253, EC 6.3.1.2). Catalysed by glutamine synthetase: glnA3 (DDB_G0279591), glnA1 (DDB_G0276835), glnA2 (DDB_G0295755).
  L-Glutamine => Carbamoyl phosphate. 2 ATP + L-Glutamine + HCO3- + H2O <=> 2 ADP + Orthophosphate + L-Glutamate + Carbamoyl phosphate (R00575, EC 6.3.5.5). Catalysed by carbamoyl-phosphate synthase / aspartate carbamoyltransferase / dihydroorotase: pyr1-3 (DDB_G0276335).
  L-Glutamate <=> Ammonia. L-Glutamate + NAD+ + H2O <=> 2-Oxoglutarate + Ammonia + NADH + H+ (R00243, EC 1.4.1.2, 1.4.1.3). Catalysed by glutamate dehydrogenase (NAD(P)+): glud1 (DDB_G0287469); glutamate dehydrogenase: glud2 (DDB_G0280319).
  L-Glutamate <=> Ammonia. L-Glutamate + NADP+ + H2O <=> 2-Oxoglutarate + Ammonia + NADPH + H+ (R00248, EC 1.4.1.3). Catalysed by glutamate dehydrogenase (NAD(P)+): glud1.
  L-Glutamine => Ammonia. L-Glutamine + H2O <=> L-Glutamate + Ammonia (R00256, EC 6.3.5.5). Catalysed by carbamoyl-phosphate synthase / aspartate carbamoyltransferase / dihydroorotase: pyr1-3.
  2-Oxoglutarate => L-Glutamate. L-Alanine + 2-Oxoglutarate <=> Pyruvate + L-Glutamate (R00258, EC 2.6.1.2). Catalysed by alanine transaminase: DDB_G0285899.
  2-Oxoglutarate => L-Glutamate. L-Aspartate + 2-Oxoglutarate <=> Oxaloacetate + L-Glutamate (R00355, EC 2.6.1.1). Catalysed by aspartate aminotransferase, cytoplasmic: aatB (DDB_G0282493); aspartate aminotransferase, mitochondrial: aatA (DDB_G0268664).

[Modules complete in this genome]
  Ornithine biosynthesis, glutamate => ornithine (M00028)
